Threonine biosynthesis in Brooklawnia sp. SH051

Genome GCF_030297015.1 (Actinomycetota); 2 of 3 orthologous groups present.

- SrkA, Homoserine kinase (COG2334; EC 2.7.1.39): QUE25_RS07865 (WP_286263768.1, 280 aa)
- ThrC, Threonine synthase (COG0498; EC 4.2.3.1): QUE25_RS12320 (WP_286265436.1, 478 aa)
Not found in this genome: ThrB (COG0083)
